EMBL GEMs Mycetocola miduiensis CGMCC 1 11101: Tyrosine metabolism
Organism: Mycetocola miduiensis CGMCC 1 11101
3 reactions and 2 genes.
The model file names no subsystems; reactions are grouped by the subsystem or pathway that their identifiers have in BiGG, VMH, KEGG or MetaCyc, so a group may be only a fragment of its pathway.

1. 5 carboxymethyl 2 hydroxymuconate delta isomerase (5CM2HMUDI), EC 5.3.3.10
   5-Carboxymethyl-2-hydroxymuconate → 5-Carboxy-2-oxohept-3-enedioate  (cytosol)

2. 2-hydroxyhepta-2,4-diene-1,7-dioate isomerase (HHDDI)
   2-Hydroxyhepta-2-4-dienedioate ⇌ 2-Oxohept-3-ene-1,7-dioate  (cytosol)
   Genes: WP_090710940.1

3. 2-oxo-hept-3-ene-1,7-dioate hydratase (OHEDH), EC 4.2.1.-
   H2O + 2-Oxohept-3-ene-1,7-dioate → 2,4-Dihydroxyhept-2-enedioate  (cytosol)
   Genes: WP_090707809.1